Retinol metabolism in Holdemania filiformis (metagenomic species pangenome msp_1556)
Subsystem of Gut microbiome atlas model msp_1556, a genome-scale metabolic model of Holdemania filiformis (metagenomic species pangenome msp_1556). It holds 4 reactions.
The model file names no subsystems; reactions are grouped by the subsystem or pathway that their identifiers have in BiGG, VMH, KEGG or MetaCyc, so a group may be only a fragment of its pathway.

- NADPH + H+ + Retinal => NADP + Retinol in the cytosol. retinol: NADP+ oxidoreductase (EC 1.1.1.-, 1.1.1.300), no gene assigned.
- Retinol + Lecithin <=> 3-Lysolecithin + Retinyl ester in the cytosol. phosphatidylcholine:retinol O-acyltransferase (EC 2.3.1.135), no gene assigned.
- 11-cis-Retinol + Palmitoylphosphatidylcholine <=> 11-cis-Retinyl palmitate + 3-Lysolecithin in the cytosol. phosphatidylcholine:retinol O-acyltransferase (EC 2.3.1.135), no gene assigned.
- NADP + 9-cis-Retinol <=> NADPH + H+ + 9-cis-Retinal in the cytosol. rxn11894 (EC 1.1.1.-), no gene assigned.